Pathway: Chloroalkane and chloroalkene degradation - Sphingomonas donggukensis
KEGG pathway sdon00625
Organism: Sphingomonas donggukensis (Prokaryotes > Bacteria > Alphaproteobacteria > Sphingomonas)
Derived from the reference map by orthology, which does not show that the pathway is active here.
Class: Metabolism > Xenobiotics biodegradation and metabolism

[Reactions]
- 2-Chloroethanol => Chloroacetaldehyde. 2-Chloroethanol + 2 Ferricytochrome c <=> Chloroacetaldehyde + 2 Ferrocytochrome c + 2 H+ (R05285, EC 1.1.2.8). Catalysed by alcohol dehydrogenase (cytochrome c): M9980_03740.
- Chloroacetaldehyde => Chloroacetic acid. Chloroacetaldehyde + NAD+ + H2O <=> Chloroacetic acid + NADH + H+ (R05286, EC 1.2.1.3). Catalysed by aldehyde dehydrogenase (NAD+): M9980_13445.
- trans-3-Chloro-2-propene-1-ol => trans-3-Chloroallyl aldehyde. trans-3-Chloro-2-propene-1-ol + NAD+ <=> trans-3-Chloroallyl aldehyde + NADH + H+ (R05233, EC 1.1.1.1). Catalysed by S-(hydroxymethyl)glutathione dehydrogenase / alcohol dehydrogenase: M9980_04775, M9980_08725.
- trans-3-Chloroallyl aldehyde => trans-3-Chloroacrylic acid. trans-3-Chloroallyl aldehyde + H2O <=> trans-3-Chloroacrylic acid + 2 H+ (R05237, EC 1.2.1.3). Catalysed by aldehyde dehydrogenase (NAD+): M9980_13445.
- cis-3-Chloro-2-propene-1-ol => cis-3-Chloroallyl aldehyde. cis-3-Chloro-2-propene-1-ol + NAD+ <=> cis-3-Chloroallyl aldehyde + NADH + H+ (R05234, EC 1.1.1.1). Catalysed by S-(hydroxymethyl)glutathione dehydrogenase / alcohol dehydrogenase: M9980_04775, M9980_08725.
- cis-3-Chloroallyl aldehyde => cis-3-Chloroacrylic acid. cis-3-Chloroallyl aldehyde + H2O <=> cis-3-Chloroacrylic acid + 2 H+ (R05238, EC 1.2.1.3). Catalysed by aldehyde dehydrogenase (NAD+): M9980_13445.
